Organism: Kalanchoe laxiflora
Source: PlantRegMap
Method: promoter scan with the factor's binding motif, no further support

Genes with the motif in their promoter (886):
Kaladp0001s0010, Kaladp0001s0039, Kaladp0001s0063, Kaladp0001s0109, Kaladp0001s0119, Kaladp0001s0165, Kaladp0001s0166, Kaladp0001s0172, Kaladp0001s0184, Kaladp0001s0205, Kaladp0001s0214, Kaladp0001s0242, Kaladp0001s0271, Kaladp0001s0292, Kaladp0001s0309, Kaladp0001s0326, Kaladp0002s0043, Kaladp0002s0068, Kaladp0002s0069, Kaladp0002s0091, Kaladp0003s0030, Kaladp0003s0060, Kaladp0006s0005, Kaladp0006s0079, Kaladp0007s0043,
Kaladp0007s0053, Kaladp0007s0060, Kaladp0008s0077, Kaladp0008s0080, Kaladp0008s0133, Kaladp0008s0191, Kaladp0008s0250, Kaladp0008s0276, Kaladp0008s0299, Kaladp0008s0315, Kaladp0008s0428, Kaladp0008s0467, Kaladp0008s0481, Kaladp0008s0516, Kaladp0008s0517, Kaladp0008s0537, Kaladp0008s0538, Kaladp0008s0633, Kaladp0008s0688, Kaladp0008s0696, Kaladp0008s0706, Kaladp0008s0723, Kaladp0008s0733, Kaladp0008s0745, Kaladp0008s0755,
Kaladp0008s0756, Kaladp0008s0757, Kaladp0008s0758, Kaladp0008s0763, Kaladp0008s0803, Kaladp0008s0805, Kaladp0008s0820, Kaladp0008s0842, Kaladp0008s0892, Kaladp0008s0893, Kaladp0009s0023, Kaladp0009s0031, Kaladp0009s0032, Kaladp0009s0033, Kaladp0009s0042, Kaladp0009s0047, Kaladp0009s0060, Kaladp0009s0061, Kaladp0009s0065, Kaladp0010s0007, Kaladp0010s0010, Kaladp0010s0024, Kaladp0010s0025, Kaladp0010s0027, Kaladp0010s0050,
Kaladp0010s0058, Kaladp0010s0082, Kaladp0010s0122, Kaladp0010s0183, Kaladp0010s0197, Kaladp0010s0213, Kaladp0011s0018, Kaladp0011s0037, Kaladp0011s0107, Kaladp0011s0129, Kaladp0011s0145, Kaladp0011s0157, Kaladp0011s0163, Kaladp0011s0165, Kaladp0011s0190, Kaladp0011s0212, Kaladp0011s0245, Kaladp0011s0246, Kaladp0011s0273, Kaladp0011s0419, Kaladp0011s0420, Kaladp0011s0421, Kaladp0011s0450, Kaladp0011s0520, Kaladp0011s0645,
Kaladp0011s0748, Kaladp0011s0765, Kaladp0011s0766, Kaladp0011s0827, Kaladp0011s0828, Kaladp0011s0838, Kaladp0011s0860, Kaladp0011s0861, Kaladp0011s0879, Kaladp0011s0881, Kaladp0011s0983, Kaladp0011s0996, Kaladp0011s1024, Kaladp0011s1061, Kaladp0011s1089, Kaladp0011s1133, Kaladp0011s1173, Kaladp0011s1181, Kaladp0011s1253, Kaladp0011s1296, Kaladp0011s1301, Kaladp0011s1302, Kaladp0011s1305, Kaladp0011s1360, Kaladp0012s0077,
Kaladp0012s0079, Kaladp0012s0093, Kaladp0012s0109, Kaladp0014s0006, Kaladp0015s0007, Kaladp0015s0069, Kaladp0015s0097, Kaladp0015s0113, Kaladp0015s0170, Kaladp0015s0173, Kaladp0015s0175, Kaladp0015s0188, Kaladp0015s0197, Kaladp0016s0006, Kaladp0016s0007, Kaladp0016s0127, Kaladp0016s0199, Kaladp0016s0200, Kaladp0016s0205, Kaladp0016s0214, Kaladp0016s0218, Kaladp0016s0221, Kaladp0016s0253, Kaladp0016s0277, Kaladp0016s0278,
Kaladp0016s0315, Kaladp0016s0322, Kaladp0016s0323, Kaladp0016s0328, Kaladp0016s0332, Kaladp0018s0043, Kaladp0018s0050, Kaladp0018s0061, Kaladp0018s0078, Kaladp0018s0080, Kaladp0018s0123, Kaladp0018s0139, Kaladp0018s0153, Kaladp0018s0170, Kaladp0018s0204, Kaladp0018s0216, Kaladp0018s0220, Kaladp0018s0226, Kaladp0018s0241, Kaladp0018s0259, Kaladp0018s0280, Kaladp0018s0294, Kaladp0018s0299, Kaladp0019s0005, Kaladp0019s0064,
Kaladp0020s0006, Kaladp0020s0064, Kaladp0020s0137, Kaladp0021s0086, Kaladp0022s0016, Kaladp0022s0081, Kaladp0022s0150, Kaladp0022s0232, Kaladp0023s0004, Kaladp0023s0006, Kaladp0023s0026, Kaladp0023s0049, Kaladp0023s0070, Kaladp0023s0089, Kaladp0023s0100, Kaladp0024s0021, Kaladp0024s0022, Kaladp0024s0055, Kaladp0024s0146, Kaladp0024s0180, Kaladp0024s0272, Kaladp0024s0302, Kaladp0024s0312, Kaladp0024s0319, Kaladp0024s0331,
Kaladp0024s0342, Kaladp0024s0366, Kaladp0024s0452, Kaladp0024s0459, Kaladp0024s0493, Kaladp0024s0509, Kaladp0024s0517, Kaladp0024s0617, Kaladp0024s0636, Kaladp0024s0656, Kaladp0024s0660, Kaladp0024s0685, Kaladp0024s0701, Kaladp0024s0705, Kaladp0024s0764, Kaladp0024s0767, Kaladp0024s0837, Kaladp0024s0883, Kaladp0024s0890, Kaladp0024s0913, Kaladp0024s0949, Kaladp0025s0001, Kaladp0025s0022, Kaladp0026s0030, Kaladp0026s0147,
Kaladp0027s0065, Kaladp0027s0066, Kaladp0028s0041, Kaladp0028s0056, Kaladp0028s0069, Kaladp0028s0070, Kaladp0029s0006, Kaladp0029s0040, Kaladp0029s0048, Kaladp0029s0049, Kaladp0029s0050, Kaladp0029s0051, Kaladp0029s0073, Kaladp0029s0085, Kaladp0029s0104, Kaladp0029s0132, Kaladp0029s0149, Kaladp0029s0160, Kaladp0030s0005, Kaladp0030s0045, Kaladp0030s0088, Kaladp0030s0097, Kaladp0030s0098, Kaladp0030s0108, Kaladp0031s0026,
Kaladp0031s0045, Kaladp0031s0046, Kaladp0031s0061, Kaladp0031s0096, Kaladp0031s0097, Kaladp0032s0023, Kaladp0032s0115, Kaladp0032s0265, Kaladp0032s0267, Kaladp0032s0276, Kaladp0032s0287, Kaladp0032s0313, Kaladp0032s0321, Kaladp0032s0338, Kaladp0033s0035, Kaladp0033s0173, Kaladp0033s0186, Kaladp0033s0242, Kaladp0033s0243, Kaladp0033s0277, Kaladp0033s0281, Kaladp0033s0311, Kaladp0034s0025, Kaladp0034s0088, Kaladp0034s0110,
Kaladp0034s0193, Kaladp0036s0054, Kaladp0036s0095, Kaladp0036s0161, Kaladp0036s0175, Kaladp0036s0283, Kaladp0036s0284, Kaladp0036s0303, Kaladp0037s0012, Kaladp0037s0042, Kaladp0037s0043, Kaladp0037s0143, Kaladp0037s0146, Kaladp0037s0181, Kaladp0037s0185, Kaladp0037s0198, Kaladp0037s0218, Kaladp0037s0237, Kaladp0037s0308, Kaladp0037s0328, Kaladp0037s0333, Kaladp0037s0347, Kaladp0037s0376, Kaladp0037s0406, Kaladp0037s0470,
Kaladp0038s0051, Kaladp0038s0075, Kaladp0039s0084, Kaladp0039s0109, Kaladp0039s0204, Kaladp0039s0232, Kaladp0039s0233, Kaladp0039s0249, Kaladp0039s0406, Kaladp0039s0452, Kaladp0039s0454, Kaladp0039s0476, Kaladp0039s0516, Kaladp0039s0606, Kaladp0039s0632, Kaladp0039s0696, Kaladp0039s0702, Kaladp0039s0733, Kaladp0039s0747, Kaladp0040s0064, Kaladp0040s0147, Kaladp0040s0218, Kaladp0040s0246, Kaladp0040s0249, Kaladp0040s0257,
Kaladp0040s0279, Kaladp0040s0294, Kaladp0040s0295, Kaladp0040s0432, Kaladp0040s0440, Kaladp0040s0446, Kaladp0040s0489, Kaladp0040s0541, Kaladp0040s0606, Kaladp0040s0675, Kaladp0040s0736, Kaladp0041s0008, Kaladp0042s0064, Kaladp0042s0107, Kaladp0042s0242, Kaladp0042s0257, Kaladp0042s0362, Kaladp0042s0365, Kaladp0043s0103, Kaladp0043s0142, Kaladp0043s0162, Kaladp0043s0165, Kaladp0043s0166, Kaladp0043s0206, Kaladp0043s0220,
Kaladp0043s0224, Kaladp0043s0229, Kaladp0043s0230, Kaladp0043s0262, Kaladp0045s0014, Kaladp0045s0025, Kaladp0045s0081, Kaladp0045s0148, Kaladp0045s0150, Kaladp0045s0258, Kaladp0045s0259, Kaladp0045s0260, Kaladp0045s0391, Kaladp0045s0446, Kaladp0045s0449, Kaladp0045s0450, Kaladp0046s0092, Kaladp0046s0130, Kaladp0046s0142, Kaladp0046s0202, Kaladp0046s0253, Kaladp0047s0015, Kaladp0047s0018, Kaladp0047s0029, Kaladp0047s0051,
Kaladp0047s0085, Kaladp0047s0086, Kaladp0047s0123, Kaladp0047s0128, Kaladp0047s0129, Kaladp0047s0167, Kaladp0047s0241, Kaladp0048s0049, Kaladp0048s0057, Kaladp0048s0058, Kaladp0048s0079, Kaladp0048s0313, Kaladp0048s0327, Kaladp0048s0356, Kaladp0048s0372, Kaladp0048s0378, Kaladp0048s0429, Kaladp0048s0469, Kaladp0048s0470, Kaladp0048s0487, Kaladp0048s0511, Kaladp0048s0512, Kaladp0048s0521, Kaladp0048s0522, Kaladp0048s0532,
Kaladp0048s0533, Kaladp0048s0558, Kaladp0048s0579, Kaladp0048s0664, Kaladp0048s0665, Kaladp0048s0682, Kaladp0048s0687, Kaladp0048s0760, Kaladp0048s0764, Kaladp0048s0821, Kaladp0048s0840, Kaladp0048s0888, Kaladp0048s0890, Kaladp0049s0022, Kaladp0049s0055, Kaladp0049s0065, Kaladp0049s0072, Kaladp0050s0034, Kaladp0050s0064, Kaladp0050s0065, Kaladp0050s0099, Kaladp0050s0117, Kaladp0050s0125, Kaladp0050s0130, Kaladp0050s0161,
Kaladp0050s0190, Kaladp0050s0195, Kaladp0050s0206, Kaladp0050s0222, Kaladp0050s0229, Kaladp0050s0242, Kaladp0050s0281, Kaladp0050s0284, Kaladp0050s0285, Kaladp0050s0333, Kaladp0050s0335, Kaladp0051s0018, Kaladp0051s0098, Kaladp0053s0008, Kaladp0053s0012, Kaladp0053s0089, Kaladp0053s0136, Kaladp0053s0153, Kaladp0053s0174, Kaladp0053s0183, Kaladp0053s0208, Kaladp0053s0230, Kaladp0053s0245, Kaladp0053s0309, Kaladp0053s0320,
Kaladp0053s0321, Kaladp0053s0382, Kaladp0053s0422, Kaladp0053s0440, Kaladp0053s0441, Kaladp0053s0442, Kaladp0053s0445, Kaladp0053s0452, Kaladp0053s0496, Kaladp0053s0540, Kaladp0053s0560, Kaladp0053s0658, Kaladp0053s0660, Kaladp0055s0091, Kaladp0055s0115, Kaladp0055s0125, Kaladp0055s0240, Kaladp0055s0242, Kaladp0055s0248, Kaladp0055s0339, Kaladp0055s0360, Kaladp0055s0401, Kaladp0055s0440, Kaladp0055s0456, Kaladp0055s0459,
Kaladp0055s0468, Kaladp0055s0497, Kaladp0056s0026, Kaladp0056s0149, Kaladp0057s0048, Kaladp0057s0108, Kaladp0057s0121, Kaladp0057s0150, Kaladp0058s0007, Kaladp0058s0057, Kaladp0058s0120, Kaladp0058s0165, Kaladp0058s0166, Kaladp0058s0211, Kaladp0058s0238, Kaladp0058s0275, Kaladp0058s0280, Kaladp0058s0281, Kaladp0058s0310, Kaladp0058s0337, Kaladp0058s0343, Kaladp0058s0374, Kaladp0058s0378, Kaladp0058s0389, Kaladp0058s0407,
Kaladp0058s0415, Kaladp0058s0515, Kaladp0058s0572, Kaladp0058s0631, Kaladp0059s0025, Kaladp0059s0046, Kaladp0059s0059, Kaladp0059s0071, Kaladp0059s0072, Kaladp0059s0127, Kaladp0059s0128, Kaladp0059s0163, Kaladp0059s0187, Kaladp0059s0242, Kaladp0059s0309, Kaladp0059s0327, Kaladp0059s0330, Kaladp0059s0358, Kaladp0060s0016, Kaladp0060s0050, Kaladp0060s0060, Kaladp0060s0091, Kaladp0060s0101, Kaladp0060s0107, Kaladp0060s0153,
Kaladp0060s0175, Kaladp0060s0215, Kaladp0060s0265, Kaladp0060s0279, Kaladp0060s0285, Kaladp0060s0340, Kaladp0060s0341, Kaladp0060s0363, Kaladp0060s0428, Kaladp0060s0461, Kaladp0060s0498, Kaladp0061s0065, Kaladp0061s0085, Kaladp0061s0103, Kaladp0061s0117, Kaladp0061s0175, Kaladp0062s0010, Kaladp0062s0030, Kaladp0062s0083, Kaladp0062s0125, Kaladp0062s0136, Kaladp0062s0141, Kaladp0062s0152, Kaladp0062s0188, Kaladp0062s0203,
Kaladp0062s0224, Kaladp0064s0034, Kaladp0064s0094, Kaladp0064s0112, Kaladp0064s0136, Kaladp0064s0161, Kaladp0065s0018, Kaladp0065s0033, Kaladp0065s0042, Kaladp0066s0062, Kaladp0066s0066, Kaladp0066s0079, Kaladp0066s0080, Kaladp0066s0114, Kaladp0067s0044, Kaladp0067s0054, Kaladp0067s0086, Kaladp0067s0103, Kaladp0067s0146, Kaladp0067s0167, Kaladp0067s0217, Kaladp0067s0219, Kaladp0067s0259, Kaladp0067s0275, Kaladp0068s0044,
Kaladp0068s0052, Kaladp0068s0055, Kaladp0068s0083, Kaladp0068s0105, Kaladp0068s0133, Kaladp0068s0141, Kaladp0068s0145, Kaladp0068s0148, Kaladp0068s0149, Kaladp0068s0156, Kaladp0068s0203, Kaladp0068s0250, Kaladp0068s0315, Kaladp0068s0324, Kaladp0068s0334, Kaladp0068s0367, Kaladp0069s0002, Kaladp0069s0022, Kaladp0069s0035, Kaladp0069s0103, Kaladp0069s0114, Kaladp0070s0012, Kaladp0070s0016, Kaladp0070s0052, Kaladp0070s0059,
Kaladp0070s0066, Kaladp0070s0096, Kaladp0070s0162, Kaladp0071s0037, Kaladp0071s0045, Kaladp0071s0063, Kaladp0071s0087, Kaladp0071s0088, Kaladp0071s0089, Kaladp0071s0091, Kaladp0071s0103, Kaladp0071s0116, Kaladp0071s0117, Kaladp0071s0119, Kaladp0071s0161, Kaladp0071s0187, Kaladp0071s0222, Kaladp0071s0224, Kaladp0071s0225, Kaladp0071s0246, Kaladp0071s0263, Kaladp0071s0269, Kaladp0071s0295, Kaladp0071s0334, Kaladp0071s0373,
Kaladp0071s0381, Kaladp0071s0400, Kaladp0071s0417, Kaladp0071s0421, Kaladp0072s0062, Kaladp0073s0078, Kaladp0073s0110, Kaladp0075s0003, Kaladp0075s0018, Kaladp0076s0020, Kaladp0076s0029, Kaladp0076s0030, Kaladp0076s0052, Kaladp0076s0282, Kaladp0076s0302, Kaladp0076s0317, Kaladp0076s0417, Kaladp0076s0418, Kaladp0079s0062, Kaladp0079s0129, Kaladp0079s0130, Kaladp0079s0132, Kaladp0079s0140, Kaladp0079s0151, Kaladp0079s0159,
Kaladp0079s0176, Kaladp0080s0015, Kaladp0080s0017, Kaladp0080s0018, Kaladp0080s0094, Kaladp0080s0120, Kaladp0081s0069, Kaladp0081s0180, Kaladp0081s0223, Kaladp0081s0239, Kaladp0081s0265, Kaladp0081s0293, Kaladp0081s0320, Kaladp0081s0321, Kaladp0081s0338, Kaladp0081s0353, Kaladp0081s0386, Kaladp0081s0390, Kaladp0082s0009, Kaladp0082s0074, Kaladp0082s0081, Kaladp0082s0133, Kaladp0082s0165, Kaladp0082s0166, Kaladp0084s0041,
Kaladp0085s0100, Kaladp0086s0018, Kaladp0086s0058, Kaladp0088s0016, Kaladp0088s0017, Kaladp0088s0053, Kaladp0088s0076, Kaladp0088s0094, Kaladp0088s0096, Kaladp0088s0107, Kaladp0089s0070, Kaladp0089s0073, Kaladp0090s0034, Kaladp0091s0019, Kaladp0091s0023, Kaladp0091s0055, Kaladp0091s0065, Kaladp0091s0078, Kaladp0091s0110, Kaladp0091s0123, Kaladp0091s0124, Kaladp0091s0127, Kaladp0091s0154, Kaladp0092s0009, Kaladp0092s0015,
Kaladp0092s0016, Kaladp0092s0046, Kaladp0092s0078, Kaladp0092s0090, Kaladp0092s0128, Kaladp0092s0171, Kaladp0093s0009, Kaladp0093s0093, Kaladp0093s0176, Kaladp0094s0035, Kaladp0094s0095, Kaladp0094s0138, Kaladp0095s0001, Kaladp0095s0049, Kaladp0095s0092, Kaladp0095s0109, Kaladp0095s0129, Kaladp0095s0130, Kaladp0095s0156, Kaladp0095s0211, Kaladp0095s0249, Kaladp0095s0310, Kaladp0095s0334, Kaladp0095s0361, Kaladp0095s0400,
Kaladp0095s0405, Kaladp0095s0418, Kaladp0095s0426, Kaladp0095s0428, Kaladp0095s0535, Kaladp0095s0551, Kaladp0095s0562, Kaladp0095s0687, Kaladp0095s0778, Kaladp0096s0083, Kaladp0096s0149, Kaladp0096s0164, Kaladp0098s0053, Kaladp0098s0056, Kaladp0098s0079, Kaladp0098s0106, Kaladp0098s0170, Kaladp0098s0190, Kaladp0098s0215, Kaladp0099s0026, Kaladp0099s0035, Kaladp0099s0038, Kaladp0099s0056, Kaladp0099s0080, Kaladp0100s0011,
Kaladp0100s0027, Kaladp0100s0115, Kaladp0100s0121, Kaladp0100s0123, Kaladp0101s0042, Kaladp0101s0059, Kaladp0101s0097, Kaladp0101s0098, Kaladp0101s0105, Kaladp0101s0160, Kaladp0101s0193, Kaladp0101s0253, Kaladp0101s0265, Kaladp0101s0268, Kaladp0101s0279, Kaladp0101s0294, Kaladp0101s0308, Kaladp0102s0017, Kaladp0102s0039, Kaladp0102s0063, Kaladp0102s0078, Kaladp0102s0090, Kaladp0102s0128, Kaladp0103s0009, Kaladp0109s0001,
Kaladp0110s0011, Kaladp0116s0001, Kaladp0131s0007, Kaladp0131s0008, Kaladp0131s0042, Kaladp0152s0007, Kaladp0152s0008, Kaladp0152s0024, Kaladp0158s0010, Kaladp0172s0026, Kaladp0192s0002, Kaladp0192s0043, Kaladp0197s0002, Kaladp0197s0004, Kaladp0233s0006, Kaladp0260s0001, Kaladp0271s0002, Kaladp0318s0007, Kaladp0367s0001, Kaladp0384s0001, Kaladp0418s0027, Kaladp0427s0010, Kaladp0427s0021, Kaladp0439s0001, Kaladp0439s0002,
Kaladp0442s0010, Kaladp0442s0031, Kaladp0456s0002, Kaladp0472s0033, Kaladp0476s0018, Kaladp0487s0002, Kaladp0490s0011, Kaladp0493s0001, Kaladp0500s0001, Kaladp0515s0028, Kaladp0515s0030, Kaladp0515s0122, Kaladp0515s0136, Kaladp0515s0140, Kaladp0515s0169, Kaladp0516s0004, Kaladp0520s0009, Kaladp0535s0006, Kaladp0550s0008, Kaladp0550s0010, Kaladp0550s0045, Kaladp0550s0058, Kaladp0574s0010, Kaladp0606s0020, Kaladp0607s0012,
Kaladp0607s0032, Kaladp0607s0046, Kaladp0607s0050, Kaladp0630s0008, Kaladp0630s0041, Kaladp0666s0018, Kaladp0666s0037, Kaladp0674s0003, Kaladp0674s0066, Kaladp0674s0101, Kaladp0674s0175, Kaladp0692s0001, Kaladp0747s0008, Kaladp0748s0003, Kaladp0748s0004, Kaladp0748s0020, Kaladp0748s0021, Kaladp0773s0008, Kaladp0777s0001, Kaladp0808s0007, Kaladp0808s0024, Kaladp0808s0044, Kaladp0809s0040, Kaladp0809s0081, Kaladp0811s0001,
Kaladp0840s0021, Kaladp0845s0005, Kaladp0863s0025, Kaladp0868s0009, Kaladp0877s0001, Kaladp0878s0001, Kaladp0878s0050, Kaladp0891s0015, Kaladp0977s0012, Kaladp1002s0003, Kaladp1002s0006, Kaladp1038s0010, Kaladp1071s0016, Kaladp1109s0007, Kaladp1129s0009, Kaladp1129s0052, Kaladp1153s0007, Kaladp1183s0011, Kaladp1198s0002, Kaladp1198s0004, Kaladp1208s0001, Kaladp1208s0002, Kaladp1221s0007, Kaladp1221s0031, Kaladp1222s0008,
Kaladp1228s0002, Kaladp1228s0010, Kaladp1246s0006, Kaladp1251s0005, Kaladp1262s0006, Kaladp1262s0011, Kaladp1295s0027, Kaladp1310s0016, Kaladp1316s0001, Kaladp1319s0022, Kaladp1319s0040

Regulon: Kaladp0003s0128 targets
